L-serine biosynthesis in Falsochrobactrum shanghaiense

Class: Amino-acid biosynthesis. Proteins placed by automatic annotation (unreviewed entries).

Sub-pathway: L-serine from 3-phospho-D-glycerate
Step 1 of 3: phosphoglycerate dehydrogenase (EC 1.1.1.95). Genes: DKP76_15470 (A0A316J828)
  (2R)-3-phosphoglycerate + NAD(+) = 3-phosphooxypyruvate + NADH + H(+) [RHEA:12641]
Step 1 of 3: phosphoglycerate dehydrogenase (EC 1.1.1.95); 2-oxoglutarate reductase (EC 1.1.1.399). Genes: DKP76_12255 (A0A316J6J1)
  (2R)-3-phosphoglycerate + NAD(+) = 3-phosphooxypyruvate + NADH + H(+) [RHEA:12641]
  (R)-2-hydroxyglutarate + NAD(+) = 2-oxoglutarate + NADH + H(+) [RHEA:49612]
Step 2 of 3: phosphoserine transaminase (EC 2.6.1.52). Genes: DKP76_15465 (A0A316JCY4)
  O-phospho-L-serine + 2-oxoglutarate = 3-phosphooxypyruvate + L-glutamate [RHEA:14329]
  4-(phosphooxy)-L-threonine + 2-oxoglutarate = (R)-3-hydroxy-2-oxo-4-phosphooxybutanoate + L-glutamate [RHEA:16573]
Step 3 of 3: phosphoserine phosphatase (EC 3.1.3.3). Genes: serB (DKP76_13040, A0A316JP24)
  O-phospho-L-serine + H2O = L-serine + phosphate [RHEA:21208]
  O-phospho-D-serine + H2O = D-serine + phosphate [RHEA:24873]
